Organism: Malus domestica
Source: MapMan bin assignment (PLAZA 5.0)

Receptor protein (6):
MD05G1256300, MD05G1256400, MD09G1146600, MD10G1236700, MD10G1236800, MD17G1133300

Receptor protein (1):
MD02G1082100

MapMan bin: Phytohormone action > salicylic acid > perception and signal transduction
Identifier: 11.8.2
Parent bin: Phytohormone action > salicylic acid
Child terms with annotated genes: Phytohormone action > salicylic acid > perception and signal transduction > receptor protein (NPR3/4) (6); Phytohormone action > salicylic acid > perception and signal transduction > receptor protein (NPR1) (1)
